One subsystem of EMBL GEMs Spirillospora albida NRRL B 3350, a genome-scale metabolic model of Spirillospora albida NRRL B 3350: 86 reactions and 62 genes.
The model file names no subsystems; reactions are grouped by the subsystem or pathway that their identifiers have in BiGG, VMH, KEGG or MetaCyc, so a group may be only a fragment of its pathway.

reaction | equation | compartment | EC | gene rule | PMID
Adenosine deaminase | Adenosine + H+ + H2O -> Inosine + Ammonium | cytosol | 3.5.4.4 | WP_030163738.1 or WP_030168324.1 or WP_030174729.1 | -
Purine-nucleoside phosphorylase (Inosine) | Inosine + Phosphate <-> Hypoxanthine + Alpha-D-Ribose 1-phosphate | cytosol | 2.4.2.15 | WP_030174738.1 | -
Hypoxanthine dehydrogenase | H2O + Hypoxanthine + Nicotinamide adenine dinucleotide -> H+ + Nicotinamide adenine dinucleotide - reduced + Xanthine | cytosol | 1.17.1.4 | WP_030144972.1 | -
Purine-nucleoside phosphorylase (Xanthosine) | Phosphate + Xanthosine <-> Alpha-D-Ribose 1-phosphate + Xanthine | cytosol | 2.4.2.1 | WP_030174738.1 | -
Purine-nucleoside phosphorylase (Adenosine) | Adenosine + Phosphate <-> Adenine + Alpha-D-Ribose 1-phosphate | cytosol | 2.4.2.1 | WP_030174738.1 | -
Adenine deaminase | Adenine + H+ + H2O -> Hypoxanthine + Ammonium | cytosol | 3.5.4.2 | WP_051713419.1 | -
Hypoxanthine phosphoribosyltransferase (Hypoxanthine) | Hypoxanthine + 5-Phospho-alpha-D-ribose 1-diphosphate -> IMP + Diphosphate | cytosol | 2.4.2.8 | WP_030163666.1 | -
Purine-nucleoside phosphorylase (Deoxyinosine) | Deoxyinosine + Phosphate <-> 2-Deoxy-D-ribose 1-phosphate + Hypoxanthine | cytosol | 2.4.2.4 | WP_030174738.1 | -
Purine-nucleoside phosphorylase (Deoxyadenosine) | Deoxyadenosine + Phosphate <-> 2-Deoxy-D-ribose 1-phosphate + Adenine | cytosol | 2.4.2.1 | WP_030174738.1 | -
Purine-nucleoside phosphorylase (Deoxyguanosine) | Deoxyguanosine + Phosphate <-> 2-Deoxy-D-ribose 1-phosphate + Guanine | cytosol | 2.4.2.4 | WP_030174738.1 | -
Thymidine phosphorylase | Phosphate + Thymidine <-> 2-Deoxy-D-ribose 1-phosphate + Thymine | cytosol | 2.4.2.4 | WP_030174707.1 | -
Guanine phosphoribosyltransferase | Guanine + 5-Phospho-alpha-D-ribose 1-diphosphate -> GMP + Diphosphate | cytosol | 2.4.2.8 | WP_030163666.1 or WP_030173782.1 | -
Guanylate kinase (GMP:ATP) | ATP + GMP <-> ADP + GDP | cytosol | 2.7.4.8 | WP_051711844.1 | -
Purine-nucleoside phosphorylase (Guanosine) | Guanosine + Phosphate <-> Guanine + Alpha-D-Ribose 1-phosphate | cytosol | 2.4.2.15 | WP_030174738.1 | -
Adenine phosphoribosyltransferase | Adenine + 5-Phospho-alpha-D-ribose 1-diphosphate -> AMP + Diphosphate | cytosol | 2.4.2.8 | WP_030173782.1 | -
Xanthine dehydrogenase | H2O + Nicotinamide adenine dinucleotide + Xanthine -> H+ + Nicotinamide adenine dinucleotide - reduced + Urate | cytosol | 1.17.1.4 | WP_030144972.1 or WP_030170160.1 | -
Adenylate kinase | AMP + ATP <-> 2 ADP | cytosol | 2.7.4.3 | WP_030168399.1 or WP_030176095.1 | -
Adentylate kinase (GTP) | AMP + GTP <-> ADP + GDP | cytosol | 2.7.4.4 | WP_030168399.1 or WP_030176095.1 | -
Adenylate cyclase | ATP -> CAMP + Diphosphate | cytosol | 4.6.1.1 | WP_030170529.1 or WP_037559956.1 or (WP_051711724.1 and WP_051712363.1) | -
3',5'-cyclic-nucleotide phosphodiesterase | CAMP + H2O -> AMP + H+ | cytosol | 3.1.4.53 | WP_030176078.1 or WP_051713374.1 or WP_084220041.1 | -
Adenosine kinase | Adenosine + ATP -> ADP + AMP + H+ | cytosol | 2.7.1.74 | WP_030145070.1 or WP_030168399.1 or WP_030176095.1 | -
ADPribose diphosphatase | ADPribose + H2O -> AMP + 2 H+ + Alpha-D-Ribose 5-phosphate | cytosol | 3.6.1.13 | WP_030144799.1 or WP_030165074.1 or WP_030165192.1 or WP_030170638.1 or WP_051713091.1 | -
Ap4A synthetase | 2 ATP + H+ -> P1,P4-Bis(5'-adenosyl) tetraphosphate + Diphosphate | cytosol | 2.7.7 | WP_030163714.1 | -
Ap4A hydrolase | P1,P4-Bis(5'-adenosyl) tetraphosphate + H2O -> 2 ADP + 2 H+ | cytosol | 3.6.1.41 | WP_030166741.1 or WP_084219295.1 | -
ATP amine hydrolysis (spontaneous) | ATP + H+ + H2O -> ITP + Ammonium | cytosol | 3.5.4.18 | none (spontaneous) | -
Adentylate kinase (ITP) | AMP + ITP <-> ADP + IDP | cytosol | - | WP_030168399.1 or WP_030176095.1 | -
Nucleoside-triphosphatase (ITP) | H2O + ITP -> H+ + IDP + Phosphate | cytosol | 3.6.1.5 | WP_030164996.1 or WP_030177359.1 | -
Nucleoside triphosphate pyrophosphorylase (itp) | H2O + ITP -> H+ + IMP + Diphosphate | cytosol | 3.6.1.8 | WP_030169584.1 | -
Cytosine deaminase | Cytosine + H+ + H2O -> Ammonium + Uracil | cytosol | 3.5.4.1 | WP_030166537.1 or WP_037558649.1 | -
Uracil phosphoribosyltransferase | 5-Phospho-alpha-D-ribose 1-diphosphate + Uracil -> Diphosphate + UMP | cytosol | 2.4.2.9 | WP_030163374.1 or WP_051711760.1 | -
UMP kinase | ATP + UMP <-> ADP + UDP | cytosol | 2.7.4.4 | WP_030144788.1 or WP_030164302.1 | -
Cytidylate kinase (CMP) | ATP + CMP <-> ADP + CDP | cytosol | 2.7.4.25 | WP_030144788.1 | -
Nucleoside-diphosphate kinase (ATP:CDP) | ATP + CDP <-> ADP + CTP | cytosol | 2.7.4.6 | WP_030168399.1 or WP_030170851.1 | -
Nucleoside-triphosphatase (CTP) | CTP + H2O -> CDP + H+ + Phosphate | cytosol | 3.6.1.5 | WP_030164996.1 or WP_030177359.1 | -
Ribonucleoside-diphosphate reductase (CDP) | CDP + Reduced thioredoxin -> DCDP + H2O + Oxidized thioredoxin | cytosol | 1.17.4.1 | WP_030168886.1 or WP_030171900.1 or WP_084219402.1 | -
Cytidylate kinase (dCMP) | ATP + DCMP <-> ADP + DCDP | cytosol | 2.7.4.25 | WP_030144788.1 | -
Nucleoside-diphosphate kinase (ATP:dCDP) | ATP + DCDP <-> ADP + DCTP | cytosol | 2.7.4.6 | WP_030168399.1 or WP_030170851.1 | -
DCTP deaminase | DCTP + H+ + H2O -> DUTP + Ammonium | cytosol | 3.5.4.13 | WP_030170767.1 | -
DUTP diphosphatase | DUTP + H2O -> DUMP + H+ + Diphosphate | cytosol | 3.6.1.23 | WP_030166803.1 or WP_037559957.1 | -
5'-nucleotidase (dUMP) | DUMP + H2O -> Deoxyuridine + Phosphate | cytosol | 3.1.3.89 | WP_051712637.1 | -
Deoxyuridine kinase (ATP:Deoxyuridine) | ATP + Deoxyuridine -> ADP + DUMP + H+ | cytosol | 2.7.1.21 | - | -
Thymidylate synthase | DUMP + 5,10-Methylenetetrahydrofolate -> 7,8-Dihydrofolate + DTMP | cytosol | 2.1.1.45 | WP_030168331.1 or WP_030175336.1 or WP_051713457.1 | -
DTMP kinase | ATP + DTMP <-> ADP + DTDP | cytosol | 2.7.4.9 | WP_051712535.1 | -
Nucleoside-diphosphate kinase (ATP:dTDP) | ATP + DTDP <-> ADP + DTTP | cytosol | 2.7.4.6 | WP_030168399.1 or WP_030170851.1 | -
Nucleoside triphosphate pyrophosphorylase (dttp) | DTTP + H2O -> DTMP + H+ + Diphosphate | cytosol | 3.6.1.19 | WP_030165397.1 or WP_037559957.1 | -
5'-nucleotidase (dTMP) | DTMP + H2O -> Phosphate + Thymidine | cytosol | 3.1.3.89 | WP_051712637.1 | -
Nucleoside-diphosphate kinase (ATP:dUDP) | ATP + DUDP <-> ADP + DUTP | cytosol | 2.7.4.6 | WP_030168399.1 or WP_030170851.1 | -
Nucleoside triphosphate pyrophosphorylase (dctp) | DCTP + H2O -> DCMP + H+ + Diphosphate | cytosol | 3.6.1.65 | WP_030165192.1 or WP_030165397.1 or WP_037559957.1 | -
Nucleoside triphosphate pyrophosphorylase (ctp) | CTP + H2O -> CMP + H+ + Diphosphate | cytosol | 3.6.1.8 | WP_030165192.1 or WP_030165397.1 | -
Deoxyadenosine deaminase | Deoxyadenosine + H+ + H2O -> Deoxyinosine + Ammonium | cytosol | 3.5.4.4 | WP_030163738.1 or WP_030168324.1 | -
Diguanylate cyclase | 2 GTP -> 2 Diphosphate + Cyclic diguanosine monophosphate | cytosol | - | WP_030164570.1 or WP_030170872.1 or WP_030171111.1 or WP_051713002.1 or WP_051713432.1 or WP_084219978.1 | -
GTP diphosphohydrolase | GTP + 2 H2O -> GMP + 2 H+ + 2 Phosphate | cytosol | 3.6.1.5 | WP_037559897.1 | -
GTP amine hydrolysis (spontaneous) | GTP + H+ + H2O -> Ammonium + XTP | cytosol | - | none (spontaneous) | -
Nucleoside triphosphate pyrophosphorylase (xtp) | H2O + XTP -> H+ + Diphosphate + Xanthosine 5'-phosphate | cytosol | 3.6.1.66 | WP_030169584.1 | -
Guanylate cyclase | GTP -> 3',5'-Cyclic GMP + Diphosphate | cytosol | 4.6.1.2 | WP_030170529.1 | -
3',5'-cyclic-nucleotide phosphodiesterase | 3',5'-Cyclic GMP + H2O -> GMP + H+ | cytosol | 3.1.4.35 | WP_030176078.1 or WP_084220041.1 | -
Linear diguanylate phosphodiesterase | H2O + 5-Phosphoguanylyl(3->5)guanosine -> 2 GMP + H+ | cytosol | - | - | -
Nucleoside-diphosphate kinase (ATP:GDP) | ATP + GDP <-> ADP + GTP | cytosol | 2.7.4.6 | WP_030168399.1 or WP_030170851.1 | -
Nucleoside-diphosphate kinase (ATP:UDP) | ATP + UDP <-> ADP + UTP | cytosol | 2.7.4.6 | WP_030168399.1 or WP_030170851.1 | -
Nucleoside triphosphate pyrophosphorylase (utp) | H2O + UTP -> H+ + Diphosphate + UMP | cytosol | 3.6.1.8 | WP_030165397.1 | -
Ribonucleoside-triphosphate reductase (UTP) (flavodoxin) | UTP + Flavodoxin (reduced) - obsolete -> DUTP + H2O + Flavodoxin (oxidized) - obsolete | cytosol | - | - | -
Nicotinate-nucleotide adenylyltransferase | ATP + H+ + Nicotinate D-ribonucleotide <-> Deamino-NAD+ + Diphosphate | cytosol | 2.7.7.18 | WP_030170798.1 | -
5'-nucleotidase (XMP) | H2O + Xanthosine 5'-phosphate -> Phosphate + Xanthosine | periplasm | 3.1.3.5 | WP_030173473.1 | -
5'-nucleotidase (IMP) | H2O + IMP -> Inosine + Phosphate | periplasm | 3.1.3.5 | WP_030173473.1 | -
5'-nucleotidase (UMP) | H2O + UMP -> Phosphate + Uridine | periplasm | 3.1.3.5 | WP_030173473.1 | -
5'-nucleotidase (dCMP) | DCMP + H2O -> Deoxycytidine + Phosphate | periplasm | 3.1.3.89 | WP_030173473.1 | -
5'-nucleotidase (CMP) | CMP + H2O -> Cytidine + Phosphate | periplasm | 3.1.3.91 | WP_030173473.1 | -
5'-nucleotidase (dTMP) | DTMP + H2O -> Phosphate + Thymidine | periplasm | 3.1.3.89 | WP_030173473.1 | -
5'-nucleotidase (dAMP) | DAMP + H2O -> Deoxyadenosine + Phosphate | periplasm | 3.1.3.89 | WP_030173473.1 | -
5'-nucleotidase (AMP) | AMP + H2O -> Adenosine + Phosphate | periplasm | 3.1.3.5 | WP_030173473.1 | -
5'-nucleotidase (dGMP) | DGMP + H2O -> Deoxyguanosine + Phosphate | periplasm | 3.1.3.89 | WP_030173473.1 | -
5'-nucleotidase (GMP) | GMP + H2O -> Guanosine + Phosphate | periplasm | 3.1.3.5 | WP_030173473.1 | -
Nucleoside-triphosphatase (GTP) | GTP + H2O -> GDP + H+ + Phosphate | cytosol | 3.6.5.6 | WP_030164996.1 or WP_030177359.1 | -
Nucleoside triphosphate pyrophosphorylase (gtp) | GTP + H2O -> GMP + H+ + Diphosphate | cytosol | 3.6.1.8 | WP_030165397.1 | -
Nucleoside triphosphate pyrophosphorylase (atp) | ATP + H2O -> AMP + H+ + Diphosphate | cytosol | 3.6.1.8 | WP_030165397.1 | -
Nucleoside triphosphate tripolyhydrolase | GTP + H2O -> Guanosine + Inorganic triphosphate | cytosol | - | WP_037558455.1 | -
Ribonucleoside-diphosphate reductase (ADP) | ADP + Reduced thioredoxin -> DADP + H2O + Oxidized thioredoxin | cytosol | 1.17.4.1 | WP_030168886.1 or WP_030171900.1 or WP_084219402.1 | -
Deoxyadenylate kinase | ATP + DAMP <-> ADP + DADP | cytosol | 2.7.4.3 | WP_030163300.1 or WP_030168399.1 or WP_030176095.1 | -
Nucleoside-diphosphate kinase (ATP:dADP) | ATP + DADP <-> ADP + DATP | cytosol | 2.7.4.6 | WP_030168399.1 or WP_030170851.1 | -
Nucleoside triphosphate pyrophosphorylase (datp) | DATP + H2O -> DAMP + H+ + Diphosphate | cytosol | 3.6.1.19 | WP_030165397.1 | -
Ribonucleoside-diphosphate reductase (GDP) | GDP + Reduced thioredoxin -> DGDP + H2O + Oxidized thioredoxin | cytosol | 1.17.4.1 | WP_030168886.1 or WP_030171900.1 or WP_084219402.1 | -
Deoxyguanylate kinase (dGMP:ATP) | ATP + DGMP <-> ADP + DGDP | cytosol | 2.7.4.8 | WP_051711844.1 | -
Nucleoside-diphosphate kinase (ATP:dGDP) | ATP + DGDP <-> ADP + DGTP | cytosol | 2.7.4.6 | WP_030168399.1 or WP_030170851.1 | -
Nucleoside triphosphate pyrophosphorylase (dgtp) | DGTP + H2O -> DGMP + H+ + Diphosphate | cytosol | 3.6.1.19 | WP_030165397.1 | -
Nucleoside triphosphate tripolyhydrolase | DGTP + H2O -> Deoxyguanosine + Inorganic triphosphate | cytosol | 3.1.5.1 | WP_037558455.1 | -
Ribonucleoside-diphosphate reductase (UDP) | Reduced thioredoxin + UDP -> DUDP + H2O + Oxidized thioredoxin | cytosol | 1.17.4.1 | WP_030168886.1 or WP_030171900.1 or WP_084219402.1 | -

Subsystem: Nucleotide Salvage Pathway